Pathway: Folate biosynthesis - Nitrosococcus wardiae
KEGG pathway nwr00790
Organism: Nitrosococcus wardiae (Prokaryotes > Bacteria > other Gammaproteobacteria > Nitrosococcus)
Projected from a reference pathway through KEGG orthologs, so not all of it need apply to this organism.
Class: Metabolism > Metabolism of cofactors and vitamins

[Tetrahydrofolate biosynthesis, GTP => THF (module M00126, complete in this genome)]
(1) GTP => Formamidopyrimidine nucleoside triphosphate. GTP + H2O <=> Formamidopyrimidine nucleoside triphosphate (R00428, EC 3.5.4.16). Catalysed by GTP cyclohydrolase IA: folE (E3U44_16335); GTP cyclohydrolase IB: E3U44_11285.
(2) Formamidopyrimidine nucleoside triphosphate => 2,5-Diaminopyrimidine nucleoside triphosphate. Formamidopyrimidine nucleoside triphosphate + H2O <=> 2,5-Diaminopyrimidine nucleoside triphosphate + Formate (R05046, EC 3.5.4.16). Catalysed by GTP cyclohydrolase IA: folE; GTP cyclohydrolase IB: E3U44_11285.
(3) 2,5-Diaminopyrimidine nucleoside triphosphate <=> 2,5-Diamino-6-(5'-triphosphoryl-3',4'-trihydroxy-2'-oxopentyl)-amino-4-oxopyrimidine (R05048, EC 3.5.4.16). Catalysed by GTP cyclohydrolase IA: folE; GTP cyclohydrolase IB: E3U44_11285.
(4) 2,5-Diamino-6-(5'-triphosphoryl-3',4'-trihydroxy-2'-oxopentyl)-amino-4-oxopyrimidine => 7,8-Dihydroneopterin 3'-triphosphate. 7,8-Dihydroneopterin 3'-triphosphate + H2O <=> 2,5-Diamino-6-(5'-triphosphoryl-3',4'-trihydroxy-2'-oxopentyl)-amino-4-oxopyrimidine (R04639, EC 3.5.4.16). Catalysed by GTP cyclohydrolase IA: folE; GTP cyclohydrolase IB: E3U44_11285.
(5) 7,8-Dihydroneopterin 3'-triphosphate => Dihydroneopterin phosphate. Reaction R04638. No gene is listed for this step.
(6) Dihydroneopterin phosphate => 7,8-Dihydroneopterin. Reaction R04621. No gene is listed for this step.
  Alternative to steps 5-6: 7,8-Dihydroneopterin 3'-triphosphate => 7,8-Dihydroneopterin. 7,8-Dihydroneopterin 3'-triphosphate + 3 H2O <=> 7,8-Dihydroneopterin + 3 Orthophosphate (R04620, EC 3.1.3.1). Catalysed by alkaline phosphatase D: E3U44_14585.
(7) 7,8-Dihydroneopterin => 6-(Hydroxymethyl)-7,8-dihydropterin. 7,8-Dihydroneopterin <=> Glycolaldehyde + 6-(Hydroxymethyl)-7,8-dihydropterin (R03504, EC 4.1.2.25). Catalysed by 7,8-dihydroneopterin aldolase/epimerase/oxygenase: folB (E3U44_03960).
(8) 6-(Hydroxymethyl)-7,8-dihydropterin => 6-Hydroxymethyl-7,8-dihydropterin diphosphate. ATP + 6-(Hydroxymethyl)-7,8-dihydropterin <=> AMP + 6-Hydroxymethyl-7,8-dihydropterin diphosphate (R03503, EC 2.7.6.3). Catalysed by 2-amino-4-hydroxy-6-hydroxymethyldihydropteridine diphosphokinase: folK (E3U44_03965), folK (E3U44_17830).
(9) From the product of step 7: 6-(Hydroxymethyl)-7,8-dihydropterin => Dihydropteroate. 6-(Hydroxymethyl)-7,8-dihydropterin + 4-Aminobenzoate <=> Dihydropteroate + H2O (R03066, EC 2.5.1.15). Catalysed by dihydropteroate synthase: folP (E3U44_02950).
(10) From the product of step 8: 6-Hydroxymethyl-7,8-dihydropterin diphosphate => Dihydropteroate. 6-Hydroxymethyl-7,8-dihydropterin diphosphate + 4-Aminobenzoate <=> Diphosphate + Dihydropteroate (R03067, EC 2.5.1.15). Catalysed by dihydropteroate synthase: folP.
(11) Dihydropteroate => Dihydrofolate. ATP + Dihydropteroate + L-Glutamate <=> ADP + Orthophosphate + Dihydrofolate (R02237, EC 6.3.2.12, 6.3.2.17). Catalysed by dihydrofolate synthase / folylpolyglutamate synthase: folC (E3U44_13845).
(12) Dihydrofolate <=> Tetrahydrofolate. Tetrahydrofolate + NAD+ <=> Dihydrofolate + NADH + H+ (R00936, EC 1.5.1.3). Catalysed by dihydrofolate reductase: folA (E3U44_04535). Alternatively: Tetrahydrofolate + NADP+ <=> Dihydrofolate + NADPH + H+ (R00939, EC 1.5.1.3). Catalysed by dihydrofolate reductase: folA.

[PreQ1 biosynthesis, GTP => 7-Aminomethyl-7-deazaguanine (module M00988, complete in this genome)]
(1) GTP => Formamidopyrimidine nucleoside triphosphate. Reaction R00428 (folE, E3U44_11285), as in step 1 of module M00126.
(2) Formamidopyrimidine nucleoside triphosphate => 2,5-Diaminopyrimidine nucleoside triphosphate. Reaction R05046 (folE, E3U44_11285), as in step 2 of module M00126.
(3) 2,5-Diaminopyrimidine nucleoside triphosphate => 2,5-Diamino-6-(5'-triphosphoryl-3',4'-trihydroxy-2'-oxopentyl)-amino-4-oxopyrimidine. Reaction R05048 (folE, E3U44_11285), as in step 3 of module M00126.
(4) 2,5-Diamino-6-(5'-triphosphoryl-3',4'-trihydroxy-2'-oxopentyl)-amino-4-oxopyrimidine => 7,8-Dihydroneopterin 3'-triphosphate. Reaction R04639 (folE, E3U44_11285), as in step 4 of module M00126.
(5) 7,8-Dihydroneopterin 3'-triphosphate => 6-Carboxy-5,6,7,8-tetrahydropterin. 7,8-Dihydroneopterin 3'-triphosphate + H2O <=> 6-Carboxy-5,6,7,8-tetrahydropterin + Acetaldehyde + Triphosphate (R09959, EC 4.1.2.50). Catalysed by 6-pyruvoyltetrahydropterin/6-carboxytetrahydropterin synthase: queD (E3U44_11290).
(6) 6-Carboxy-5,6,7,8-tetrahydropterin => 7-Carboxy-7-carbaguanine. 6-Carboxy-5,6,7,8-tetrahydropterin <=> 7-Carboxy-7-carbaguanine + Ammonia (R10002, EC 4.3.99.3). Catalysed by 7-carboxy-7-deazaguanine synthase: queE (E3U44_05320).
(7) 7-Carboxy-7-carbaguanine => 7-Cyano-7-carbaguanine. 2 ATP + Ammonia + 7-Carboxy-7-carbaguanine <=> 2 AMP + 2 Diphosphate + 7-Cyano-7-carbaguanine (R09978, EC 6.3.4.20). Catalysed by 7-cyano-7-deazaguanine synthase: queC (E3U44_05325).
(8) 7-Cyano-7-carbaguanine => 7-Aminomethyl-7-carbaguanine. 7-Aminomethyl-7-carbaguanine + 2 NADP+ <=> 7-Cyano-7-carbaguanine + 2 NADPH + 2 H+ (R07605, EC 1.7.1.13). Catalysed by 7-cyano-7-deazaguanine reductase: queF (E3U44_16025).

[Molybdenum cofactor biosynthesis, GTP => molybdenum cofactor (module M00880, complete in this genome)]
(1) GTP => (8S)-3',8-Cyclo-7,8-dihydroguanosine 5'-triphosphate. GTP + S-Adenosyl-L-methionine + Reduced acceptor <=> (8S)-3',8-Cyclo-7,8-dihydroguanosine 5'-triphosphate + 5'-Deoxyadenosine + L-Methionine + Acceptor (R09394, EC 4.1.99.22). Catalysed by GTP 3',8-cyclase: moaA (E3U44_16080).
(2) (8S)-3',8-Cyclo-7,8-dihydroguanosine 5'-triphosphate => Precursor Z. (8S)-3',8-Cyclo-7,8-dihydroguanosine 5'-triphosphate + H2O <=> Precursor Z + Diphosphate (R11372, EC 4.6.1.17). Catalysed by cyclic pyranopterin monophosphate synthase: moaC (E3U44_01615).
(3) Precursor Z => Molybdopterin. Precursor Z + 2 Thiocarboxy-[sulfur-carrier protein] <=> Molybdopterin + 2 Sulfur-carrier protein (R09395, EC 2.8.1.12). Catalysed by molybdopterin synthase catalytic subunit: E3U44_01605.
(4) Molybdopterin => Adenylated molybdopterin. ATP + Molybdopterin <=> Diphosphate + Adenylated molybdopterin (R09726, EC 2.7.7.75). Catalysed by molybdopterin adenylyltransferase: moaB (E3U44_06480).
(5) Adenylated molybdopterin => Molybdoenzyme molybdenum cofactor. Adenylated molybdopterin + Molybdate <=> Molybdoenzyme molybdenum cofactor + AMP + H2O (R09735, EC 2.10.1.1). Catalysed by molybdopterin molybdotransferase: E3U44_09580.

[Further reactions]
  GTP => 2,5-Diamino-6-(5-phospho-D-ribosylamino)pyrimidin-4(3H)-one. GTP + 4 H2O <=> Formate + 2,5-Diamino-6-(5-phospho-D-ribosylamino)pyrimidin-4(3H)-one + 2 Orthophosphate (R00425, EC 3.5.4.25). Catalysed by 3,4-dihydroxy 2-butanone 4-phosphate synthase / GTP cyclohydrolase II: ribB (E3U44_11360).
  7,8-Dihydroneopterin 3'-triphosphate => 6-Pyruvoyltetrahydropterin. 7,8-Dihydroneopterin 3'-triphosphate <=> 6-Pyruvoyltetrahydropterin + Triphosphate (R04286, EC 4.2.3.12). Catalysed by 6-pyruvoyltetrahydropterin/6-carboxytetrahydropterin synthase: queD.
  7,8-Dihydroneopterin => 7,8-Dihydroxanthopterin. 7,8-Dihydroneopterin + Oxygen <=> 7,8-Dihydroxanthopterin + Formate + Glycolaldehyde (R11037, EC 1.13.11.81). Catalysed by 7,8-dihydroneopterin aldolase/epimerase/oxygenase: folB.
  7,8-Dihydroneopterin <=> 7,8-Dihydromonapterin (R11073, EC 5.1.99.8). Catalysed by 7,8-dihydroneopterin aldolase/epimerase/oxygenase: folB.
  Dihydrofolate <=> Folate. Dihydrofolate + NAD+ <=> Folate + NADH + H+ (R02235, EC 1.5.1.3). Catalysed by dihydrofolate reductase: folA.
  Folate => Tetrahydrofolate. Tetrahydrofolate + 2 NAD+ <=> Folate + 2 NADH + 2 H+ (R00937, EC 1.5.1.3). Catalysed by dihydrofolate reductase: folA.
  Tetrahydrofolate <=> THF-L-glutamate. ATP + Tetrahydrofolate + L-Glutamate <=> ADP + Orthophosphate + THF-L-glutamate (R00942, EC 6.3.2.17). Catalysed by dihydrofolate synthase / folylpolyglutamate synthase: folC.
  Folate => Tetrahydrofolate. Tetrahydrofolate + 2 NADP+ <=> Folate + 2 NADPH + 2 H+ (R00940, EC 1.5.1.3). Catalysed by dihydrofolate reductase: folA.
  Dihydrofolate <=> Folate. Dihydrofolate + NADP+ <=> Folate + NADPH + H+ (R02236, EC 1.5.1.3). Catalysed by dihydrofolate reductase: folA.
  4a-Hydroxytetrahydrobiopterin => Dihydrobiopterin. 4a-Hydroxytetrahydrobiopterin <=> Dihydrobiopterin + H2O (R04734, EC 4.2.1.96). Catalysed by 4a-hydroxytetrahydrobiopterin dehydratase: E3U44_02440, E3U44_04030.
  7,8-Dihydrobiopterin => Tetrahydrobiopterin. Tetrahydrobiopterin + NADP+ <=> 7,8-Dihydrobiopterin + NADPH + H+ (R11765, EC 1.5.1.3). Catalysed by dihydrofolate reductase: folA.
  Chorismate => 4-Amino-4-deoxychorismate. Chorismate + L-Glutamine <=> 4-Amino-4-deoxychorismate + L-Glutamate (R01716, EC 2.6.1.85). Catalysed by para-aminobenzoate synthetase component I: pabB (E3U44_04640).
  4-Amino-4-deoxychorismate => 4-Aminobenzoate. 4-Amino-4-deoxychorismate <=> 4-Aminobenzoate + Pyruvate (R05553, EC 4.1.3.38). Catalysed by 4-amino-4-deoxychorismate lyase: pabC (E3U44_13530).
  5,6,7,8-Tetrahydromethanopterin => Tetrahydrosarcinapterin. ATP + 5,6,7,8-Tetrahydromethanopterin + L-Glutamate <=> ADP + Orthophosphate + Tetrahydrosarcinapterin (R09594, EC 6.3.2.33). Catalysed by tetrahydromethanopterin:alpha-L-glutamate ligase: E3U44_04670.
  5-Phospho-alpha-D-ribose 1-diphosphate + 4-Hydroxybenzoate => 4-(beta-D-Ribofuranosyl)phenol 5'-phosphate. 5-Phospho-alpha-D-ribose 1-diphosphate + 4-Hydroxybenzoate <=> 4-(beta-D-Ribofuranosyl)phenol 5'-phosphate + CO2 + Diphosphate (R11102, EC 2.4.2.54). Catalysed by beta-ribofuranosylaminobenzene 5'-phosphate synthase: E3U44_04690.
  THF-polyglutamate <=> THF-polyglutamate. ATP + THF-polyglutamate(n) + L-Glutamate <=> ADP + Orthophosphate + THF-polyglutamate(n+1) (R04241, EC 6.3.2.17). Catalysed by dihydrofolate synthase / folylpolyglutamate synthase: folC.

[Modules complete in this genome]
  Tetrahydrofolate biosynthesis, GTP => THF (M00126)
  Molybdenum cofactor biosynthesis, GTP => molybdenum cofactor (M00880)
  PreQ1 biosynthesis, GTP => 7-Aminomethyl-7-deazaguanine (M00988)
